Organism: Lentilactobacillus hilgardii DSM 20176 = ATCC 8290. Proteins placed by automatic annotation (unreviewed entries).

Sub-pathway: CoA from (R)-pantothenate
Step 1 of 5: pantothenate kinase (EC 2.7.1.33). Genes: coaA (HMPREF0519_0622, C0XH92)
  (R)-pantothenate + ATP = (R)-4'-phosphopantothenate + ADP + H(+) [RHEA:16373]
Step 3 of 5: phosphopantothenoylcysteine decarboxylase (EC 4.1.1.36); phosphopantothenate--cysteine ligase (CTP) (EC 6.3.2.5). Genes: coaBC (HMPREF0519_2329, C0XM68)
  N-[(R)-4-phosphopantothenoyl]-L-cysteine + H(+) = (R)-4'-phosphopantetheine + CO2 [RHEA:16793]
  (R)-4'-phosphopantothenate + L-cysteine + CTP = N-[(R)-4-phosphopantothenoyl]-L-cysteine + CMP + diphosphate + H(+) [RHEA:19397]
Step 4 of 5: pantetheine-phosphate adenylyltransferase (EC 2.7.7.3). Genes: coaD (HMPREF0519_1810, C0XKP9)
  (R)-4'-phosphopantetheine + ATP + H(+) = 3'-dephospho-CoA + diphosphate [RHEA:19801]
Step 5 of 5: dephospho-CoA kinase (EC 2.7.1.24). Genes: coaE (HMPREF0519_2396, C0XMD5)
  3'-dephospho-CoA + ATP = ADP + CoA + H(+) [RHEA:18245]

Pathway: coenzyme A biosynthesis (cofactor biosynthesis) in Lentilactobacillus hilgardii DSM 20176 = ATCC 8290.
